Organism: Manihot esculenta
Source: CassavaCyc table of unknown date (computationally predicted pathway/genome database)

Reaction steps:
1. benzoate + UDP-α-D-glucose => benzoyl-β-D-glucopyranose + UDP (EC 2.4.1)
   enzyme: UDP-glucose: benzoate glucosyltransferase, encoded by Manes.01G017800, Manes.05G120300, Manes.05G120400, Manes.S103300

Genes (4): Manes.01G017800, Manes.05G120300, Manes.05G120400, Manes.S103300

The pathway described above is: "benzoyl-β-D-glucopyranose biosynthesis"

Identifier: PWY-7468
Synonyms: benzoyl-β-D-glucose biosynthesis
Pathway class: Phenylpropanoid Derivative Biosynthesis
Linked pathways: benzoate -> "benzoate biosynthesis I (CoA-dependent, β-oxidative)"
Evidence in the reference record: experimental
References: PMID 16995908, 22639586, 21876149, 21443624, 20835386, 10536024, 15148404, 20040536, 23532069, 23258535

Summary (from the reference record of this pathway):
Avenacins are triterpene glucosides which act as phytoalexins and allelopathic agents conferring resistance against soil-borne pathogens and influencing the development of close neighbors [PMID 10536024, 16995908]. The occurrence of the phytoalexic avenacins appears to be restricted to the genus Avena which is an expression of a highly specialized defense biochemistry. In general, triterpenes are valued compounds with a wide range of commercial applications and because of that in the focus of metabolic engineering. One of the major goals is to re-introduce lost traits of resistance into cultivated crops [PMID 22639586]. As a general rule genes in plant biochemical pathways, unlike bacterial biochemical pathways, have been regarded as unlinked. However, the avenacin biosynthesis appears to be carried out by an avenacin biosynthetic gene cluster which implies a high degree of coordination regarding avenacin synthesis, transport and sequestration, all of which must be precisely orchestrated in time and space between different cell organelles and compartments [PMID 21876149, 15148404, 21443624, 20040536]. The formation of benzoyl-β-D-glucopyranose (this pathway) as acyl-donor is critical for the biosynthesis of avenacin A-2 (see avenacin A-2 biosynthesis) and the other benzoate acylated avenacin, i.e. avenacin B-2. It has been demonstrated that the C-21 acylation of the avenacin skeleton is pivotal for the biological activity of this antimicrobial agent [PMID 20835386]. The glucosylation of benzoate is catalyzed by two glucosyltransferases, SAD10 (UGT74H5) and UGT74H6 which are capable to glucosylate both anthranilate and benzoate. SAD10 appears to be included in the avenacin biosynthetic gene cluster but UGT74H6, although catalyzing the same reaction, albeit with lower efficiency, may have other or additional biochemical functions in Avena [PMID 23258535]. Co-expression of three SAD gens, i.e. SAD9 (anthranilate N-methyltransferase), SAD10 (N-methylanthranilate glucosyltransferase) and SAD7 (des-acyl avenacin A acyltransferase) demonstrated that those SAD genes are involved in consecutive steps of the acylation of avenacin and that a loss of any of them resulted in enhanced disease susceptibility of the respective mutant [PMID 23532069].
